Glycosaminoglycan biosynthesis - heparan sulfate / heparin - Vidua macroura (Pin-tailed whydah)
KEGG pathway vmc00534
Organism: Vidua macroura (Pin-tailed whydah) (Eukaryotes > Animals > Birds > Passeriformes)
Genes are placed on KEGG's reference pathway by orthology. The organism may not use every step.
Only part of this genome's gene assignments is listed here.
Class: Metabolism > Glycan biosynthesis and metabolism

## Glycosaminoglycan biosynthesis, linkage tetrasaccharide (module M00057, partly present)
(1) [Protein]-L-serine => (Xyl)1 (Ser)1. UDP-D-xylose + [Protein]-L-serine <=> UDP + G00154 (R05925, EC 2.4.2.26). Catalysed by protein xylosyltransferase: XYLT1 (128815340), XYLT2 (128816844).
(2) (Xyl)1 (Ser)1 => (Gal)1 (Xyl)1 (Ser)1. UDP-D-galactose + G00154 <=> UDP + G00155 (R05926, EC 2.4.1.133). Catalysed by xylosylprotein 4-beta-galactosyltransferase: B4GALT7 (128814854).
(3) (Gal)1 (Xyl)1 (Ser)1 => (Gal)2 (Xyl)1 (Ser)1. Reaction R05927.
(4) (Gal)2 (Xyl)1 (Ser)1 => (Gal)2 (GlcA)1 (Xyl)1 (Ser)1. Reaction R05928.

## Glycosaminoglycan biosynthesis, heparan sulfate backbone (module M00059, partly present)
(1) (Gal)2 (GlcA)1 (Xyl)1 (Ser)1 => (Gal)2 (GlcA)1 (GlcNAc)1 (Xyl)1 (Ser)1. UDP-N-acetyl-D-glucosamine + G00157 <=> UDP + G00162 (R05930, EC 2.4.1.223). Catalysed by alpha-1,4-N-acetylglucosaminyltransferase EXTL2: EXTL2 (128811409).
(2) (Gal)2 (GlcA)1 (GlcNAc)1 (Xyl)1 (Ser)1 => (Gal)2 (GlcA)2 (GlcNAc)1 (Xyl)1 (Ser)1. UDP-D-glucuronate + G00162 <=> UDP + G00163 (R05935, EC 2.4.1.225). Catalysed by glucuronyl/N-acetylglucosaminyl transferase EXT1: EXT1 (128817586), EXTL1 (128819125); glucuronyl/N-acetylglucosaminyl transferase EXT2: EXT2 (128809080).
(3) (Gal)2 (GlcA)2 (GlcNAc)1 (Xyl)1 (Ser)1 => (Gal)2 (GlcA)2 (GlcNAc)2 (Xyl)1 (Ser)1. Reaction R05936.

## Further reactions
- G00164 + UDP-D-glucuronate <=> G00165 + UDP (R10138, EC 2.4.1.225). Catalysed by glucuronyl/N-acetylglucosaminyl transferase EXT1: EXT1, EXTL1; glucuronyl/N-acetylglucosaminyl transferase EXT2: EXT2.
- G00165 + UDP-N-acetyl-D-glucosamine <=> G13062 + UDP (R10139, EC 2.4.1.224). Catalysed by glucuronyl/N-acetylglucosaminyl transferase EXT1: EXT1, EXTL1; glucuronyl/N-acetylglucosaminyl transferase EXT2: EXT2.

## Other genes on the map
- NDST2 (128810522): heparan sulfate N-deacetylase/N-sulfotransferase NDST2 [K02577; EC 3.5.1.-, 2.8.2.8]
- 128806601: heparan sulfate N-deacetylase/N-sulfotransferase NDST3 [K02578; EC 3.5.1.-, 2.8.2.8]
- HS6ST3 (128803788): heparan sulfate 6-O-sulfotransferase HS6ST3 [K08103; EC 2.8.2.-]
